A KEGG organism pathway
Organism: Rhopilema esculentum (Eukaryotes > Animals > other Eumetazoa > Cnidarians)
Projected from a reference pathway through KEGG orthologs, so not all of it need apply to this organism.
Only part of this genome's gene assignments is listed here.

[Reaction sequence 1 (genes listed for only part of it)]
1. Keratan sulfate => (Gal)2 (GlcNAc)2 (S)3. Reaction R07805.
2. (Gal)2 (GlcNAc)2 (S)3 => (Gal)2 (GlcNAc)2 (S)2. Reaction R07806.
3. (Gal)2 (GlcNAc)2 (S)2 => (Gal)1 (GlcNAc)2 (S)2. G01977 + H2O <=> G13073 + D-Galactose (R07807, EC 3.2.1.23). Catalysed by beta-galactosidase: 135682031, 135696645.
4. (Gal)1 (GlcNAc)2 (S)2 => (Gal)1 (GlcNAc)2 (S)1. Reaction R07808.
5. (Gal)1 (GlcNAc)2 (S)1 => (Gal)1 (GlcNAc)1 (S)1. G13074 + H2O <=> G01391 + N-Acetyl-D-glucosamine (R07809, EC 3.2.1.52). Catalysed by hexosaminidase: 135680745, 135680746, 135680860, 135682581, 135695858.
* Alternative to steps 4-5: (Gal)1 (GlcNAc)2 (S)2 => (Gal)1 (GlcNAc)1 (S)1. G13073 + H2O <=> G01391 + N-Acetyl-D-glucosamine 6-sulfate (R07810, EC 3.2.1.52). Catalysed by hexosaminidase: 135680745, 135680746, 135680860, 135682581, 135695858.

[Reaction sequence 2]
1. (GalNAc)2 (GlcA)1 (S)2 => (GalNAc)2 (GlcA)1 (S)1. G12336 + H2O <=> G13043 + Sulfate (R07823, EC 3.1.6.12). Catalysed by arylsulfatase B: 135681929, 135684109, 135695608, 135695611.
2. (GalNAc)2 (GlcA)1 (S)1 => DWA-2. G13043 + H2O <=> DWA-2 + N-Acetylgalactosamine (R07824, EC 3.2.1.35). Catalysed by hyaluronoglucosaminidase: 135688554.

[Further reactions]
* Heparan sulfate <=> (GlcA)2 (GlcN)1 (GlcNAc)1 (LIdoA)1 (S)4. Heparan sulfate + H2O <=> Heparan sulfate + G13034 (R07811, EC 3.2.1.166). Catalysed by heparanase: 135682081, 135682082, 135687394, 135691362.
* (GlcA)2 (GlcN)1 (GlcNAc)1 (S)2 => (GlcA)2 (GlcNAc)2 (S)2. Acetyl-CoA + G13037 <=> CoA + G13038 (R07815, EC 2.3.1.78). Catalysed by heparan-alpha-glucosaminide N-acetyltransferase: 135689422.
* (GlcA)2 (GlcNAc)2 (S)2 => (GlcA)2 (GlcNAc)1 (S)2. G13038 + H2O <=> G13039 + N-Acetyl-D-glucosamine (R07816, EC 3.2.1.50). Catalysed by alpha-N-acetylglucosaminidase: 135682824.
* (GlcA)2 (GlcNAc)1 (S)1 => (GlcA)1 (GlcNAc)1 (S)1. G13040 + H2O <=> G09660 + D-Glucuronate (R07818, EC 3.2.1.31). Catalysed by beta-glucuronidase: 135683179.
* (GalNAc)2 (GlcA)1 (S)2 => DWA-2. G12336 + H2O <=> DWA-2 + N-Acetylgalactosamine 4-sulfate (R07825, EC 3.2.1.35). Catalysed by hyaluronoglucosaminidase: 135688554.
* Hyaluronic acid => (GlcA)2 (GlcNAc)2. Hyaluronic acid + H2O <=> Hyaluronic acid + G00526 (R10905, EC 3.2.1.35). Catalysed by hyaluronoglucosaminidase: 135688554.
* (GlcA)2 (GlcNAc)2 => (GlcA)1 (GlcNAc)2. G00526 + H2O <=> G00711 + D-Glucuronate (R10830, EC 3.2.1.31). Catalysed by beta-glucuronidase: 135683179.

The pathway described above: Glycosaminoglycan degradation - Rhopilema esculentum
KEGG pathway res00531
Class: Metabolism > Glycan biosynthesis and metabolism
